1,4-dihydroxy-2-naphthoate biosynthesis in Mycobacterium lehmannii

Class: Quinol/quinone metabolism. Proteins placed by automatic annotation (unreviewed entries).

Sub-pathway: 1,4-dihydroxy-2-naphthoate from chorismate
Step 2 of 7: 2-succinyl-5-enolpyruvyl-6-hydroxy-3-cyclohexene-1-carboxylic-acid synthase (EC 2.2.1.9). Genes: menD (AU192_21335, A0A101A1H5)
  isochorismate + 2-oxoglutarate + H(+) = 5-enolpyruvoyl-6-hydroxy-2-succinyl-cyclohex-3-ene-1-carboxylate + CO2 [RHEA:25593]
Step 4 of 7: o-succinylbenzoate synthase (EC 4.2.1.113). Genes: menC (AU192_23665, A0A101A4D7)
  (1R,6R)-6-hydroxy-2-succinyl-cyclohexa-2,4-diene-1-carboxylate = 2-succinylbenzoate + H2O [RHEA:10196]
Step 6 of 7: 1,4-dihydroxy-2-naphthoyl-CoA synthase (EC 4.1.3.36). Genes: menB (AU192_23530, A0A117JJ23)
  2-succinylbenzoyl-CoA + H(+) = 1,4-dihydroxy-2-naphthoyl-CoA + H2O [RHEA:26562]
